A KEGG organism pathway
Organism: Mycolicibacterium celeriflavum (Prokaryotes > Bacteria > Actinomycetota > Mycolicibacterium)
Genes are placed on KEGG's reference pathway by orthology. The organism may not use every step.
Only part of this genome's gene assignments is listed here.

Reactions:
* 2,4-Diamino-6-nitrotoluene <=> 2,4-Diamino-6-hydroxylaminotoluene (R08034, EC 1.12.99.6). Catalysed by hydrogenase large subunit: MCEL_13760; hydrogenase small subunit: MCEL_13750.
* 2,4-Diamino-6-nitrotoluene => 4-Acetamido-2-amino-6-nitrotoluene. 2,4-Diamino-6-nitrotoluene + Acetyl-CoA <=> 4-Acetamido-2-amino-6-nitrotoluene + CoA (R08036, EC 2.3.1.5). Catalysed by arylamine N-acetyltransferase: MCEL_30040.

This pathway is Nitrotoluene degradation - Mycolicibacterium celeriflavum.
KEGG pathway mcee00633
Class: Metabolism > Xenobiotics biodegradation and metabolism
